Organism: Tropicibacter naphthalenivorans. Proteins placed by automatic annotation (unreviewed entries).

Other members. Genes: lspA_1 (TRN7648_00466, A0A0P1G1J2), lspA_2 (TRN7648_03623, A0A0P1GIB7)

Pathway: lipoprotein biosynthesis (signal peptide cleavage) (protein modification) in Tropicibacter naphthalenivorans.
